Organism: Leptotrichia shahii. Proteins placed by automatic annotation (unreviewed entries).

Other members. Genes: JCM16776_0651 (A0A510JPR9)

Pathway: tetrahydrofolate biosynthesis (cofactor biosynthesis) in Leptotrichia shahii.
